Isopentenyl diphosphate biosynthesis via mevalonate pathway in Cuscuta australis

Class: Isoprenoid biosynthesis. Proteins placed by automatic annotation (unreviewed entries).

Sub-pathway: isopentenyl diphosphate from (R)-mevalonate
Step 1 of 3: mevalonate kinase (EC 2.7.1.36). Genes: DM860_001603 (A0A328E8U0)
  (R)-mevalonate + ATP = (R)-5-phosphomevalonate + ADP + H(+) [RHEA:17065]

Not placed at a step:
Member: glucuronokinase (EC 2.7.1.43). Genes: DM860_000277 (A0A328D142)
  D-glucuronate + ATP = 1-phospho-alpha-D-glucuronate + ADP + H(+) [RHEA:17005]
